Pathway: Tyrosine metabolism - Candidatus Endomicrobiellum trichonymphae Rs-D17 genomovar Ri2008
KEGG pathway rsd00350
Organism: Candidatus Endomicrobiellum trichonymphae Rs-D17 genomovar Ri2008 (Prokaryotes > Bacteria > Elusimicrobiota > Endomicrobiellum)
Genes are placed on KEGG's reference pathway by orthology. The organism may not use every step.
Only part of this genome's gene assignments is listed here.
Class: Metabolism > Amino acid metabolism

Reactions:
* L-Tyrosine <=> 3-(4-Hydroxyphenyl)pyruvate. L-Tyrosine + 2-Oxoglutarate <=> 3-(4-Hydroxyphenyl)pyruvate + L-Glutamate (R00734, EC 2.6.1.1, 2.6.1.9). Catalysed by aspartate aminotransferase: TGRD_526, TGRD_536; histidinol-phosphate aminotransferase: TGRD_535, TGRD_545, TGRD_665.
* 3,4-Dihydroxyphenylethyleneglycol <=> 3,4-Dihydroxymandelaldehyde. 3,4-Dihydroxyphenylethyleneglycol + NAD+ <=> 3,4-Dihydroxymandelaldehyde + NADH + H+ (R04880, EC 1.1.1.1). Catalysed by acetaldehyde dehydrogenase / alcohol dehydrogenase: TGRD_585, TGRD_595.
